Agrococcus terreus ABH-528
==========================

Carbohydrate-active enzymes of this genome, by CAZy family (locus or protein name [GenBank protein]).
Taxonomy ID: 574649
Lineage: cellular organisms; Bacteria; Bacillati; Actinomycetota; Actinomycetes; Micrococcales; Microbacteriaceae; Agrococcus
Glycoside Hydrolases (GH) in 20 proteins; GlycosylTransferases (GT) in 39 proteins; Polysaccharide Lyases (PL) in 1 proteins; Carbohydrate Esterases (CE) in 3 proteins; Carbohydrate-Binding Modules (CBM) in 5 proteins

GH1
  LG314_04850 [XKE65228.1]
GH13
  LG314_12230 (TreY) [XKE64112.1]
  LG314_13155 [XKE64281.1]
  LG314_07800 [XKE63299.1]
  LG314_02155 [XKE64737.1]
  LG314_02190 [XKE64743.1]
  LG314_05330 (fragment) [XKE65316.1]
  LG314_00265 (TreS) [XKE64385.1]
GH15
  LG314_11480 [XKE63972.1]
GH32
  LG314_01095 [XKE64540.1]
  LG314_01100 [XKE64541.1]
GH65
  LG314_05530 [XKE65348.1]
GH114
  LG314_07265 [XKE63203.1]
GH176
  LG314_00315 (fragment) [XKE64391.1]
GH184
  LG314_03810 [XKE65040.1]
GHnc+CBM50
  LG314_00720 [XKE64466.1]
GT1
  LG314_01240 [XKE64569.1]
GT2
  LG314_08330 [XKE63398.1]
  LG314_08310 [XKE63394.1]
  LG314_01460 [XKE64610.1]
  LG314_10525 [XKE65667.1]
  LG314_02535 [XKE64803.1]
  LG314_10105 [XKE63722.1]
  LG314_02195 [XKE64744.1]
  LG314_10090 [XKE63719.1]
  LG314_10030 [XKE63708.1]
  LG314_05995 [XKE65437.1]
  LG314_07775 [XKE63294.1]
  LG314_09950 [XKE63694.1]
GT2+GT2
  LG314_10530 [XKE63802.1]
GT4
  LG314_10520 [XKE63801.1]
  LG314_06110 [XKE65457.1]
  LG314_10490 [XKE63795.1]
  LG314_08265 [XKE63385.1]
  LG314_10510 [XKE63799.1]
  LG314_02920 [XKE64873.1]
  LG314_03415 [XKE64969.1]
  LG314_10115 [XKE63724.1]
  LG314_07220 [XKE63195.1]
  LG314_06135 (GlgA) [XKE65462.1]
  LG314_08285 [XKE63389.1]
  LG314_08270 [XKE63386.1]
  LG314_02215 [XKE64748.1]
GT28
  LG314_04700 (MurG) [XKE65199.1]
GT35
  LG314_07795 (GlgP) [XKE63298.1]
GT39
  LG314_10365 [XKE63771.1]
GT51
  LG314_02630 [XKE64818.1]
GT94
  LG314_08320 [XKE63396.1]
GT94+GTnc
  LG314_10065 [XKE63715.1]
GT119
  LG314_00145 [XKE65700.1]
  LG314_04695 (FtsW) [XKE65198.1]
GTnc
  LG314_10010 [XKE63705.1]
  LG314_10100 [XKE63721.1]
  LG314_10005 [XKE63704.1]
PL42
  LG314_10540 [XKE63804.1]
CE9
  LG314_09400 (fragment) [XKE63589.1]
CE14
  LG314_09705 (McA) [XKE63646.1]
  LG314_08850 [XKE63491.1]
CBM48+GH13
  LG314_12220 (TreZ) [XKE64110.1]
  LG314_07805 (GlgB) [XKE63300.1]
  LG314_07790 (GlgX) [XKE63297.1]
  LG314_12235 (GlgX) [XKE64113.1]